# Monobactam biosynthesis - Streptomyces liliifuscus
KEGG pathway slf00261
Organism: Streptomyces liliifuscus (Prokaryotes > Bacteria > Actinomycetota > Streptomyces)
Genes are placed on KEGG's reference pathway by orthology. The organism may not use every step.
Class: Metabolism > Biosynthesis of other secondary metabolites

## Reactions
* L-4-Hydroxyphenylglycine + L-Arginine + L-Serine => Nocardicin G. 5 ATP + 3 L-4-Hydroxyphenylglycine + L-Arginine + L-Serine + H2O <=> 5 AMP + 5 Diphosphate + Nocardicin G + L-4-Hydroxyphenylglycyl-L-arginine (R10880). Catalysed by MbtH protein: JEQ17_00660, JEQ17_08235.
* L-Aspartate => 4-Phospho-L-aspartate. ATP + L-Aspartate <=> ADP + 4-Phospho-L-aspartate (R00480, EC 2.7.2.4). Catalysed by aspartate kinase: JEQ17_25385.
* Sulfate => Adenylyl sulfate. ATP + Sulfate <=> Diphosphate + Adenylyl sulfate (R00529, EC 2.7.7.4). Catalysed by sulfate adenylyltransferase subunit 1: JEQ17_12880, JEQ17_11880; sulfate adenylyltransferase subunit 2: cysD (JEQ17_11875), cysD (JEQ17_12875).
* Pyruvate + L-Aspartate 4-semialdehyde => (2S,4S)-4-Hydroxy-2,3,4,5-tetrahydrodipicolinate. L-Aspartate 4-semialdehyde + Pyruvate <=> (2S,4S)-4-Hydroxy-2,3,4,5-tetrahydrodipicolinate + H2O (R10147, EC 4.3.3.7). Catalysed by 4-hydroxy-tetrahydrodipicolinate synthase: dapA (JEQ17_13770), JEQ17_31245, dapA (JEQ17_35270), JEQ17_35440.
* (2S,4S)-4-Hydroxy-2,3,4,5-tetrahydrodipicolinate => 2,3,4,5-Tetrahydrodipicolinate. 2,3,4,5-Tetrahydrodipicolinate + NAD+ + H2O <=> (2S,4S)-4-Hydroxy-2,3,4,5-tetrahydrodipicolinate + NADH + H+ (R04198, EC 1.17.1.8). Catalysed by 4-hydroxy-tetrahydrodipicolinate reductase: JEQ17_13795.
* (2S,4S)-4-Hydroxy-2,3,4,5-tetrahydrodipicolinate => 2,3,4,5-Tetrahydrodipicolinate. 2,3,4,5-Tetrahydrodipicolinate + NADP+ + H2O <=> (2S,4S)-4-Hydroxy-2,3,4,5-tetrahydrodipicolinate + NADPH + H+ (R04199, EC 1.17.1.8). Catalysed by 4-hydroxy-tetrahydrodipicolinate reductase: JEQ17_13795.

## Other genes on the map
* JEQ17_25390: aspartate-semialdehyde dehydrogenase [K00133; EC 1.2.1.11]
* JEQ17_30485: aspartate-semialdehyde dehydrogenase [K00133; EC 1.2.1.11]
